# Protein modification > acetylation > NatC N-terminal acetylase complex

Organism: Lotus japonicus
Source: MapMan bin assignment (PLAZA 5.0)

Protein modification > acetylation > NatC N-terminal acetylase complex > catalytic component NAA30 (1):
- Lj1g0006115

Protein modification > acetylation > NatC N-terminal acetylase complex > auxiliary component NAA35 (1):
Lj4g0015768

Identifier: 18.2.3
Parent bin: Protein modification > acetylation
Child terms with annotated genes: Protein modification > acetylation > NatC N-terminal acetylase complex > catalytic component NAA30 (1); Protein modification > acetylation > NatC N-terminal acetylase complex > auxiliary component NAA35 (1)
